# Novobiocin biosynthesis - Cellulophaga baltica NN016038
KEGG pathway cbal00401
Organism: Cellulophaga baltica NN016038 (Prokaryotes > Bacteria > Bacteroidota > Cellulophaga)
The steps and any description are KEGG's general ones. This genome's genes are matched to them by orthology.
Class: Metabolism > Biosynthesis of other secondary metabolites

Reactions:
L-Tyrosine <=> 3-(4-Hydroxyphenyl)pyruvate. L-Tyrosine + 2-Oxoglutarate <=> 3-(4-Hydroxyphenyl)pyruvate + L-Glutamate (R00734, EC 2.6.1.1, 2.6.1.9). Catalysed by aspartate aminotransferase: M667_08635, M667_08915; histidinol-phosphate aminotransferase: M667_17135, M667_07055.
Prephenate => 3-(4-Hydroxyphenyl)pyruvate. Prephenate + NAD+ <=> 3-(4-Hydroxyphenyl)pyruvate + CO2 + NADH + H+ (R01728, EC 1.3.1.12). Catalysed by prephenate dehydrogenase: M667_08210.
